Organism: Henriciella barbarensis. Proteins placed by automatic annotation (unreviewed entries).

Sub-pathway: heme A from heme O
Step 1 of 1: heme a synthase (EC 1.17.99.9). Genes: ctaA (D1224_11010, A0A399QVN3)
  Fe(II)-heme o + 2 A + H2O = Fe(II)-heme a + 2 AH2 [RHEA:63388]

Pathway: heme A biosynthesis (porphyrin-containing compound metabolism) in Henriciella barbarensis.
